Nicotinate and nicotinamide metabolism - Candidatus Profftia tarda
KEGG pathway ptf00760
Organism: Candidatus Profftia tarda (Prokaryotes > Bacteria > Enterobacteria > Profftia)
Derived from the reference map by orthology, which does not show that the pathway is active here.
Only part of this genome's gene assignments is listed here.
Class: Metabolism > Metabolism of cofactors and vitamins

## Reactions
  Nicotinate D-ribonucleotide <=> Deamino-NAD+. ATP + Nicotinate D-ribonucleotide <=> Diphosphate + Deamino-NAD+ (R03005, EC 2.7.7.18). Catalysed by nicotinate-nucleotide adenylyltransferase: nadD (PROFFT_A_04350).
  Deamino-NAD+ => NAD+. ATP + Deamino-NAD+ + L-Glutamine + H2O <=> AMP + Diphosphate + NAD+ + L-Glutamate (R00257, EC 6.3.5.1). Catalysed by NAD+ synthase (glutamine-hydrolysing): nadE (PROFFT_A_06520).
  Nicotinate D-ribonucleotide <=> Nicotinate. Nicotinate D-ribonucleotide + Diphosphate + ADP + Orthophosphate <=> Nicotinate + 5-Phospho-alpha-D-ribose 1-diphosphate + ATP + H2O + H+ (R01724, EC 6.3.4.21). Catalysed by nicotinate phosphoribosyltransferase: pncB (PROFFT_A_01150).
  Nicotinate D-ribonucleoside <=> Nicotinate. Nicotinate D-ribonucleoside + Orthophosphate <=> Nicotinate + alpha-D-Ribose 1-phosphate + H+ (R02295, EC 2.4.2.1). Catalysed by purine-nucleoside phosphorylase: deoD (PROFFT_A_04380).
  Nicotinamide D-ribonucleotide <=> NAD+. ATP + Nicotinamide D-ribonucleotide <=> Diphosphate + NAD+ (R00137, EC 2.7.7.18). Catalysed by nicotinate-nucleotide adenylyltransferase: nadD.
  NAD+ => NADP+. ATP + NAD+ <=> ADP + NADP+ (R00104, EC 2.7.1.23). Catalysed by NAD+ kinase: ppnK (PROFFT_A_00460).
  Nicotinamide-beta-riboside <=> Nicotinamide. Nicotinamide-beta-riboside + Orthophosphate <=> Nicotinamide + alpha-D-Ribose 1-phosphate (R02294, EC 2.4.2.1). Catalysed by purine-nucleoside phosphorylase: deoD.
